One subsystem of EMBL GEMs Hyphomonas oceanitis SCH89, a genome-scale metabolic model of Hyphomonas oceanitis SCH89: 6 reactions and 4 genes.
The model file names no subsystems; reactions are grouped by the subsystem or pathway that their identifiers have in BiGG, VMH, KEGG or MetaCyc, so a group may be only a fragment of its pathway.

- L-Lysine + O2 => CO2 + H+ + H2O + 5-Aminopentanamide in the cytosol. Lysine oxygenase (EC 1.13.12.2), no gene assigned.
- H2O + 5-Aminopentanamide => 5-Aminopentanoate + Ammonia in the cytosol. APENTAMAH (EC 3.5.1.30), no gene assigned.
- 2-Oxoglutarate + 5-Aminopentanoate <=> L-Glutamate + 5-Oxopentanoate in the cytosol. 5-aminopentanoate:2-oxoglutarate aminotransferase (EC 2.6.1.48), no gene assigned.
- H2O + NAD+ + 5-Oxopentanoate => 2 H+ + NADH + Glutarate in the cytosol. Glutarate-semialdehyde:NAD+ oxidoreductase (EC 1.2.1.20), encoded by WP_034736399.1 or WP_035537063.1 or WP_035537414.1.
- ATP + CoA + Glutarate => ADP + Phosphate + Glutaryl-CoA in the cytosol. Glutaryl-CoA synthetase (EC 6.2.1.6), encoded by WP_034736184.1.
- FAD + H+ + Glutaryl-CoA => Crotonoyl-CoA + CO2 + FADH2 in the cytosol. Glutaryl-CoA dehydrogenase (citosol) (EC 1.3.99.7), no gene assigned.

Subsystem: Lysine metabolism